# Tyrosine metabolism - Candidatus Methanomassiliicoccus intestinalis Issoire-Mx1
KEGG pathway mer00350
Organism: Candidatus Methanomassiliicoccus intestinalis Issoire-Mx1 (Prokaryotes > Archaea > Thermoplasmatota > Methanomassiliicoccus)
Projected from a reference pathway through KEGG orthologs, so not all of it need apply to this organism.
Class: Metabolism > Amino acid metabolism

Reactions
- L-Tyrosine <=> 3-(4-Hydroxyphenyl)pyruvate. L-Tyrosine + 2-Oxoglutarate <=> 3-(4-Hydroxyphenyl)pyruvate + L-Glutamate (R00734, EC 2.6.1.1, 2.6.1.9). Catalysed by aspartate aminotransferase: MMINT_01710, MMINT_07580; histidinol-phosphate aminotransferase: MMINT_14530.
